Target: Syn1
Organism: Mus musculus (translated from human by orthology)
Identifier: O88935
Protein name: Synapsin-1

Regulation collected from pathway and interaction resources:
Cdk5 (Cyclin-dependent kinase 5) activates Syn1 [CA1, Cui2007, HPRD, HPRD-phos, PhosphoPoint, PhosphoSite, REACH, SIGNOR, Sparser, Wang, iPTMnet, phosphoELM; PMID 8702879, 15822905, 10880969, 26903856, 28502042, 33242424]
Camk1 (Calcium/calmodulin-dependent protein kinase type 1) inhibits Syn1 [CA1, Cui2007, HPRD, PhosphoPoint, PhosphoSite, SIGNOR, Sparser, Wang, dbPTM, iPTMnet; PMID 3118371, 10571231, 12237306, 9395448, 23461423]
Prkaca (cAMP-dependent protein kinase catalytic subunit alpha) inhibits Syn1 [CA1, Cui2007, HPRD, PhosphoPoint, PhosphoSite, SIGNOR, Wang, iPTMnet; PMID 14557263, 3118371, 7849051, 10571231, 12237306]
Camk2a (Calcium/calmodulin-dependent protein kinase type II subunit alpha) inhibits Syn1 [CA1, Cui2007, Wang; PMID 3118371, 7849051, 7890745, 9016342]
Camk2g (Calcium/calmodulin-dependent protein kinase type II subunit gamma) activates Syn1 [HPRD, PhosphoPoint, PhosphoSite, SIGNOR, Sparser, Wang, iPTMnet, phosphoELM; PMID 3118371, 12237306, 15822905, 30028969]
Pak1 inhibits (majority of sources) or activates Syn1 [CA1, Cui2007, HPRD, PhosphoPoint, PhosphoSite, SIGNOR, Wang, iPTMnet, phosphoELM; PMID 14557263, 12237306, 15822905, 3118371]
Src (Proto-oncogene tyrosine-protein kinase Src) acts on Syn1 [CA1, Cui2007, HPRD, PhosphoPoint, REACH, Sparser, Wang; PMID 9539797, 10899172, 23173039, 27115346]
Pak3 (Serine/threonine-protein kinase PAK 3) activates Syn1 [HPRD, PhosphoPoint, PhosphoSite, SIGNOR, iPTMnet, phosphoELM; PMID 12237306, 15822905, 3118371]
Atm (Serine-protein kinase ATM) acts on Syn1 [NetworKIN, SPIKE; PMID 17570479, 17525332]
Mapk1 (Mitogen-activated protein kinase 1) inhibits Syn1 [CA1, Cui2007, Wang; PMID 8622996, 8702879]
Pak2 (Serine/threonine-protein kinase PAK 2) acts on Syn1 [HPRD, HPRD-phos, PhosphoPoint, PhosphoSite, SIGNOR, iPTMnet; PMID 10571231, 12237306]
Bdnf (Neurotrophic factor BDNF precursor form) activates Syn1 [REACH, Wang; PMID 28392759]
Camk4 activates Syn1 [CA1, Cui2007, Wang; PMID 10400638]
Cdk1 (Cyclin-dependent kinase 1) acts on Syn1 [HPRD, NetworKIN, PhosphoSite, phosphoELM; PMID 17570479]
Cdk2 (Cyclin-dependent kinase 2) acts on Syn1 [HPRD, NetworKIN, PhosphoSite, phosphoELM; PMID 17570479]
Mapk3 (Mitogen-activated protein kinase 3) acts on Syn1 [HPRD, PhosphoPoint, iPTMnet; PMID 10725920]
Pdpk1 (3-phosphoinositide-dependent protein kinase 1) acts on Syn1 [dbPTM; PMID 15822905]
Ppp3r1 (Calcineurin subunit B type 1) inhibits Syn1 [CA1; PMID 6330098]
Prkaa1 (5'-AMP-activated protein kinase catalytic subunit alpha-1) inhibits Syn1 [SIGNOR, iPTMnet; PMID 10880969]
Uhmk1 (Serine/threonine-protein kinase Kist) acts on Syn1 [PhosphoNetworks, PhosphoPoint, PhosphoSite, SIGNOR, iPTMnet, phosphoELM; PMID 10880969]
Signalling regulators without a cited paper, each acts on Syn1: Cdk10, Cdk11b, Cdk12, Cdk16, Cdk17, Cdk18, Cdk19, Cdk20, Cdk4, Cdk6, Cdk7, Cdk8, Cdk9 [HPRD, PhosphoSite, phosphoELM]
Signalling regulators without a cited paper, each inhibits Syn1: Ppp3ca [Wang]
Egr1 (Early growth response protein 1) induces transcription of Syn1 [ExTRI, GEREDB, PAZAR, RegNetwork, TRED, TRRUST, DoRothEA confidence A; PMID 15381251, 15523672, 8195167]
Kdm5c (Lysine-specific demethylase 5C) represses transcription of Syn1 [SIGNOR; PMID 31691806]
Sp1 induces transcription of Syn1 [ExTRI, NTNU.Curated; PMID 23250796]
Phosphorylation at Ser9 by Camk1 [HPRD, KEA, PhosphoSite, SIGNOR, Sparser, dbPTM; PMID 10571231, 12237306, 9395448, 23461423]; Pak2 [HPRD, KEA, PhosphoSite, SIGNOR; PMID 10571231, 12237306]; Prkaca [HPRD, KEA, PhosphoSite, SIGNOR; PMID 10571231, 12237306]; Prkaa1 [SIGNOR; PMID 10880969]; Prkcg [PhosphoSite]
Phosphorylation at Ser62 by Cdk5 [HPRD, KEA; PMID 8702879]; Mapk3 [PhosphoSite]
Phosphorylation at Ser67 by Cdk5 [HPRD, KEA, PhosphoSite; PMID 8702879]; Mapk3 [PhosphoSite]
Phosphorylation at Tyr301 by Src [PhosphoSite, REACH, Sparser; PMID 23173039, 27115346]
Phosphorylation at Ser436 by Uhmk1 [PhosphoNetworks, SIGNOR; PMID 10880969]
Phosphorylation at Ser438 by Uhmk1 [KEA, PhosphoSite, SIGNOR, phosphoELM; PMID 10880969]
Phosphorylation at Ser551 by Cdk5 [HPRD, KEA, PhosphoSite, REACH, SIGNOR, Sparser, phosphoELM; PMID 8702879, 15822905, 10880969, 26903856, 28502042]; Pdpk1 [dbPTM; PMID 15822905]; Cdk2 [HPRD, KEA, PhosphoSite, phosphoELM; PMID 17570479]; Prkcg [PhosphoSite]; Mapk3 [PhosphoSite]; Cdk1 [HPRD, PhosphoSite, phosphoELM]; Cdk10 [HPRD, PhosphoSite, phosphoELM]; Cdk4 [HPRD, PhosphoSite, phosphoELM]; Cdk6 [HPRD, PhosphoSite, phosphoELM]; Cdk7 [HPRD, PhosphoSite, phosphoELM]; Cdk8 [HPRD, PhosphoSite, phosphoELM]; Cdk19 [HPRD, PhosphoSite, phosphoELM]; Cdk11b [HPRD, PhosphoSite, phosphoELM]; Cdk9 [HPRD, PhosphoSite, phosphoELM]; Cdk12 [HPRD, PhosphoSite, phosphoELM]; Cdk16 [HPRD, PhosphoSite, phosphoELM]; Cdk17 [HPRD, PhosphoSite, phosphoELM]; Cdk18 [HPRD, PhosphoSite, phosphoELM]; Cdk20 [HPRD, PhosphoSite, phosphoELM]
Phosphorylation at Ser553 by Cdk5 [HPRD, KEA, PhosphoSite, SIGNOR, Sparser, phosphoELM; PMID 8702879, 15822905, 10880969, 33242424]; Prkcg [PhosphoSite]
Phosphorylation at Ser568 by Camk2g [HPRD, KEA, SIGNOR; PMID 3118371]
Phosphorylation at Ser605 by Camk2g [HPRD, KEA, PhosphoSite, SIGNOR, Sparser, phosphoELM; PMID 12237306, 15822905, 3118371, 30028969]; Pak3 [HPRD, KEA, PhosphoSite, SIGNOR, phosphoELM; PMID 12237306, 15822905, 3118371]; Pak1 [HPRD, KEA, PhosphoSite, SIGNOR, phosphoELM; PMID 12237306, 15822905, 3118371]; Pak1 [SIGNOR; PMID 12237306]; Camk2a [PhosphoSite]; Prkcg [PhosphoSite]
Phosphorylation at Ser656 by Atm [PhosphoSite]
Binding partners, no direction known: Capzb [CA1, Cui2007, Wang; PMID 9463375]; Crk [HPRD, SPIKE; PMID 10899172, 16713569]; Grb2 [BioGRID, HPRD; PMID 8022809, 10899172]; Kat5 [HPRD, SPIKE; PMID 16169070]; Otof [SPIKE; PMID 17055430, 18287496, 19004828]; Plcg1 [CA1, Cui2007, HPRD, Wang; PMID 10899172]; Syn1 [HINT, HPRD; PMID 28533388, 9463375]; Syn2 [HPRD, Lit-BM-17; PMID 10358015]; Vim [HPRD, SPIKE; PMID 16169070]